Organism: Conexibacter woesei DSM 14684. Proteins placed by automatic annotation (unreviewed entries).

Member: molybdopterin molybdotransferase (EC 2.10.1.1). Genes: Cwoe_4686 (D3FA04)
  adenylyl-molybdopterin + molybdate = Mo-molybdopterin + AMP + H(+) [RHEA:35047]
Member: GTP 3',8-cyclase (EC 4.1.99.22). Genes: moaA (Cwoe_4200, D3F5R6)
  GTP + AH2 + S-adenosyl-L-methionine = (8S)-3',8-cyclo-7,8-dihydroguanosine 5'-triphosphate + 5'-deoxyadenosine + L-methionine + A + H(+) [RHEA:49576]
Member: cyclic pyranopterin monophosphate synthase (EC 4.6.1.17). Genes: moaC (Cwoe_5872, D3F2Z1)
  (8S)-3',8-cyclo-7,8-dihydroguanosine 5'-triphosphate = cyclic pyranopterin phosphate + diphosphate [RHEA:49580]

Pathway: molybdopterin biosynthesis (cofactor biosynthesis) in Conexibacter woesei DSM 14684.
